Organism: Sequoiadendron giganteum
Source: MapMan bin assignment (PLAZA 5.0)

Genes assigned to this bin (1):
- SEGI_01916

MapMan bin: RNA biosynthesis > RNA polymerase II-dependent transcription > transcription initiation > TFIIh basal transcription factor complex > CAK kinase module > scaffolding component TFB3
Identifier: 15.3.3.5.2.3
Parent bin: RNA biosynthesis > RNA polymerase II-dependent transcription > transcription initiation > TFIIh basal transcription factor complex > CAK kinase module
